Organism: Saccharum spontaneum

Inferred computationally, by protein orthology, from the curated rice pathway; names of forms and residue numbers follow that pathway's proteins.

Steps in order:

Reaction 1: Ent-kaurene oxidase
Inputs: ent-kaur-16-ene + O2 + NADPH + H+
Outputs: H2O + NADP+ + ent-kaur-16-en-19-ol
Compartment: cytosol
Where:
  ent-kaur-16-ene = ent-kaurene
Leads to: step 2

Reaction 2: ent-kaur-16-en-19-ol+NADPH+H++O2->ent-kaur-16-en-19-al+NADP++H2O
Inputs: ent-kaur-16-en-19-ol + NADPH + H+ + O2
Outputs: ent-kaur-16-en-19-al + NADP+ + H2O
Compartment: cytosol
Leads to: step 3

Reaction 3: ent-kaur-16-en-19-al+NADPH+H++O2->ent-kaurenoate+NADP++H2O
Inputs: ent-kaur-16-en-19-al + NADPH + H+ + O2
Outputs: ent-kaurenoate + NADP+ + H2O
Compartment: cytosol
Enzyme or catalyst: Ent-kaurene oxidase [endoplasmic reticulum membrane], ent-kaurene oxidase activity (EC 1.14.14.86)
Where:
  ent-kaurenoate = ent-kaur-16-en-19-oic acid
  Ent-kaurene oxidase = any of Homologues of ent-kaurene oxidase
  Homologues of ent-kaurene oxidase = any of Sspon.08G0007080-2C, Sspon.08G0026460-1C, Sspon.08G0007070-4D, Sspon.08G0007070-1A, Sspon.08G0007150-1A, Sspon.08G0007080-1A
Leads to: step 4

Reaction 4: Ent-kaurenoic acid oxidase
Inputs: ent-kaurenoate + O2 + NADPH + H+
Outputs: ent-7-alpha-hydroxykaurenoate + H2O + NADP+
Compartment: cytosol
Enzyme or catalyst: Homologues of Ent-kaurenoic acid oxidase (LOC_OS06G02019.1), ent-kaurenoic acid monooxygenase activity (EC 1.14.14.107)
Where:
  ent-7-alpha-hydroxykaurenoate = ent-7alpha-hydroxykaur-16-en-19-oic acid
  Homologues of Ent-kaurenoic acid oxidase (LOC_OS06G02019.1) = any of Sspon.01G0007800-1A, Sspon.08G0024270-2D, Sspon.08G0024270-1B
Leads to: step 5

Reaction 5: ent-7-alpha-hydroxykaurenoate+NADPH+H++O2->GA12-aldehyde+NADP++H2O
Inputs: ent-7-alpha-hydroxykaurenoate + NADPH + H+ + O2
Outputs: GA12-aldehyde + NADP+ + H2O
Compartment: cytosol
Enzyme or catalyst: Homologues of Ent-kaurenoic acid oxidase (LOC_OS06G02019.1), obsolete ent-7-alpha-hydroxykaurenoate oxidase activity
Where:
  GA12-aldehyde = gibberellin A12 aldehyde
Leads to: step 6

Reaction 6: GA12-aldehyde+NADPH+O2->GA12+NADP++H2O
Inputs: GA12-aldehyde + NADPH + H+ + O2
Outputs: GA12 + NADP+ + H2O
Compartment: cytosol
Enzyme or catalyst: Homologues of Ent-kaurenoic acid oxidase (LOC_OS06G02019.1), obsolete gibberellin 12-aldehyde oxidase activity
Where:
  GA12 = gibberellin A12

Genes (9): Sspon.01G0007800-1A, Sspon.08G0007070-1A, Sspon.08G0007070-4D, Sspon.08G0007080-1A, Sspon.08G0007080-2C, Sspon.08G0007150-1A, Sspon.08G0024270-1B, Sspon.08G0024270-2D, Sspon.08G0026460-1C

Pathway: GA12 biosynthesis
Plant Reactome R-SSP-1119557; GO: gibberellin 12 biosynthetic process (GO:0033470)

Part of: Hormone signaling, transport, and metabolism